54006.4 (emmamglass/ProbioticsAndWomensHealth): Phenylalanine, tyrosine and tryptophan biosynthesis
Organism: Aedoeadaptatus ivorii
9 reactions and 10 genes.
The model file names no subsystems; reactions are grouped by the subsystem or pathway that their identifiers have in BiGG, VMH, KEGG or MetaCyc, so a group may be only a fragment of its pathway.
The model names genes by KEGG entries, such as daa:AKL17_1428. These are probably homologs, not this organism's own genes.

reaction | equation | compartment | EC | gene rule | PMID
rxn38274_c: ANPRT | Anthranilate + PRPP => N-5-phosphoribosyl-anthranilate + PPi + H+ | cytosol | 2.4.2.18 | daa:AKL17_1428 | -
rxn19253_c: L-Arogenate hydro-lyase (decarboxylating) | Pretyrosine + H+ => H2O + CO2 + L-Phenylalanine | cytosol | 4.2.1.51, 4.2.1.91 | lne:FZC33_18180 or peg:E5R92_00700 or bbay:A4V04_08065 | -
rxn27110_c: Shikimate 5-Dehydrogenase | Shikimate + NADP <=> 3-Dehydroshikimate + NADPH + H+ | cytosol | 1.1.1.25, 1.1.1.282 | ptp:RCA23_c30470 | -
rxn38710_c: ATP:shikimate 3-phosphotransferase | ATP + Shikimate <=> ADP + H+ + 3-phosphoshikimate | cytosol | 2.7.1.71 | piv:NCTC13079_01425 | -
rxn33166_c: 3-Phosphoshikimate 1-Carboxyvinyltransferase | 3-phosphoshikimate + Phosphoenolpyruvate => Phosphate + 5-O--1-Carboxyvinyl-3-phosphoshikimate | cytosol | 2.5.1.19 | piv:NCTC13079_01427 | -
rxn32460_c: Chorismate Synthase | 5-O--1-Carboxyvinyl-3-phosphoshikimate => Phosphate + Chorismate | cytosol | 4.2.3.5 | piv:NCTC13079_01426 | -
rxn33299_c: Chorismate Mutase | Chorismate => Prephenate | cytosol | 5.4.99.5 | piv:NCTC13079_00364 | -
rxn33078_c: Prephenate Dehydrogenase | Prephenate + NAD => p-hydroxyphenylpyruvate + NADH + CO2 | cytosol | 1.3.1.12 | ntt:TAO_0868 | -
rxn33346_c: Prephenate Dehydratase | H+ + Prephenate => H2O + CO2 + Phenylpyruvate | cytosol | 4.2.1.51, 4.2.1.91 | lne:FZC33_18180 or peg:E5R92_00700 or bbay:A4V04_08065 | -

Genes: daa:AKL17_1428, ntt:TAO_0868, piv:NCTC13079_00364, piv:NCTC13079_01426, lne:FZC33_18180, peg:E5R92_00700, bbay:A4V04_08065, piv:NCTC13079_01427, ptp:RCA23_c30470, piv:NCTC13079_01425